A KEGG organism pathway
Organism: Spirillospora sp. NBC_01491 (Prokaryotes > Bacteria > Actinomycetota > Spirillospora)
The steps and any description are KEGG's general ones. This genome's genes are matched to them by orthology.

Reaction sequence 1 (genes listed for only part of it)
Step 1: D-Glucose 1-phosphate => dTDP-glucose. dTTP + D-Glucose 1-phosphate <=> Diphosphate + dTDP-glucose (R02328, EC 2.7.7.24). Catalysed by glucose-1-phosphate thymidylyltransferase: OHA34_04125, OHA34_06455, OHA34_29475.
Step 2: dTDP-glucose => dTDP-4-oxo-6-deoxy-D-glucose. dTDP-glucose <=> dTDP-4-oxo-6-deoxy-D-glucose + H2O (R06513, EC 4.2.1.46). Catalysed by dTDP-glucose 4,6-dehydratase: OHA34_06565, OHA34_25930, rfbB (OHA34_29480).
Step 3: dTDP-4-oxo-6-deoxy-D-glucose <=> dTDP-4-dehydro-beta-L-rhamnose (R06514, EC 5.1.3.13). Catalysed by dTDP-4-dehydrorhamnose 3,5-epimerase: rfbC (OHA34_29490).
Step 4: dTDP-4-dehydro-beta-L-rhamnose => dTDP-L-rhamnose. Reaction R02777. No gene is listed for this step.

Further reactions
  D-Glucose 1-phosphate <=> D-Glucose 6-phosphate (R08639, EC 5.4.2.2). Catalysed by phosphoglucomutase: pgm (OHA34_38250).
  D-Glucose 6-phosphate <=> 1D-myo-Inositol 3-phosphate (R07324, EC 5.5.1.4). Catalysed by myo-inositol-1-phosphate synthase: OHA34_23970.
  1D-myo-Inositol 3-phosphate => myo-Inositol. 1D-myo-Inositol 3-phosphate + H2O <=> myo-Inositol + Orthophosphate (R01187, EC 3.1.3.25). Catalysed by myo-inositol-1(or 4)-monophosphatase: OHA34_06935, OHA34_11890, OHA34_36795.
  myo-Inositol => 2,4,6/3,5-Pentahydroxycyclohexanone. myo-Inositol + NAD+ <=> 2,4,6/3,5-Pentahydroxycyclohexanone + NADH + H+ (R01183, EC 1.1.1.18). Catalysed by myo-inositol 2-dehydrogenase / D-chiro-inositol 1-dehydrogenase: OHA34_10265.
  D-Glucose => D-Glucose 6-phosphate. ATP + D-Glucose <=> ADP + D-Glucose 6-phosphate (R00299, EC 2.7.1.2). Catalysed by glucokinase: OHA34_15110, OHA34_29760, OHA34_35550.

Compounds on the reference map, across all species
D-Glucose; D-Glucose 6-phosphate; D-Glucose 1-phosphate; myo-Inositol; Streptomycin; dTDP-4-dehydro-beta-L-rhamnose; 2,4,6/3,5-Pentahydroxycyclohexanone; dTDP-glucose; Streptidine 6-phosphate; Streptomycin 6-phosphate; 1-Amino-1-deoxy-scyllo-inositol; Dihydrostreptomycin 6-phosphate; 1-Amino-1-deoxy-scyllo-inositol 4-phosphate; 1-Guanidino-1-deoxy-scyllo-inositol 4-phosphate; 1D-1-Guanidino-3-amino-1,3-dideoxy-scyllo-inositol; dTDP-L-rhamnose; dTDP-L-dihydrostreptose; 1D-myo-Inositol 3-phosphate; 1-Guanidino-1-deoxy-scyllo-inositol; 1D-1-Guanidino-1-deoxy-3-dehydro-scyllo-inositol; O-(1->4)-alpha-L-Dihydrostreptosyl-streptidine 6-phosphate; NDP-N-methyl-L-glucosamine; N1-Amidinostreptamine 6-phosphate; dTDP-4-oxo-6-deoxy-D-glucose

This pathway is Streptomycin biosynthesis - Spirillospora sp. NBC_01491.
KEGG pathway spiq00521
Class: Metabolism > Biosynthesis of other secondary metabolites

Streptomycin is an aminocyclitol-aminoglycoside antibiotic produced by Streptomyces griseus. Streptomycin consists of aminocyclitol (streptidine), 6-deoxyhexose (streptose), and N-methyl-L-glucosamine moieties, which are formed by independent biosynthetic pathways. All of the moieties are derived from D-glucose. The streptidine moiety is synthesized via myo-inositol, which is then oxidized at C-1 and transaminated to give scyllo-inosamine. After phosphorylation, the compound is transamidinated by arginine. The same procedure is repeated at the C-3 position. The streptose moiety is made from D-glucose via a dTDP-glucose pathway. The exact biosynthetic route for the N-methyl-L-glucosamine moiety is unknown, though the biosynthetic gene cluster have been proposed.

Related pathways
  Polyketide sugar unit biosynthesis; Neomycin, kanamycin and gentamicin biosynthesis
